# Predicted complex MSRA-UBASH3B
Organism: Homo sapiens
Complex Portal accession: CPX-12025

Components:
UBASH3B (Ubiquitin-associated and SH3 domain-containing protein B, UniProt Q8TF42)
MSRA (Mitochondrial peptide methionine sulfoxide reductase, UniProt Q9UJ68)

hu.MAP: huMAP3_06479.1
Evidence: machine learning method evidence used in automatic assertion (ECO:0008004)